EMBL GEMs Patulibacter minatonensis DSM 18081: Other Amino Acid Metabolism
Organism: Patulibacter minatonensis DSM 18081
4 reactions and 5 genes.
The model file names no subsystems; reactions are grouped by the subsystem or pathway that their identifiers have in BiGG, VMH, KEGG or MetaCyc, so a group may be only a fragment of its pathway.

reaction | equation | compartment | EC | gene rule | PMID
AMID4: Amidase | H2O + Acetamide → Acetate + Ammonium | cytosol | 3.5.1.4 | WP_026911726.1 | -
CHOLD: Choline dehydrogenase | Choline + NAD+ → Betaine aldehyde + H+ + NADH | cytosol | 1.1.1.1 | WP_026910422.1 or WP_026912035.1 or WP_051472373.1 | -
DALAOX: D amino acid oxidase | D-Alanine + H2O + O2 → Hydrogen peroxide + Ammonium + Pyruvate | cytosol | 1.4.3.3 | WP_036725569.1 | -
GTMLT: G glutamyltransferase | L-Alanine + Reduced glutathione → Cys-Gly + 5 L Glutamyl L alanine | cytosol | 2.3.2.2 | - | -